EMBL GEMs Mycobacterium tusciae DSM 44153: Transport, Outer Membrane Porin
Organism: Mycobacterium tusciae DSM 44153
41 reactions and 1 gene.
The model file names no subsystems; reactions are grouped by the subsystem or pathway that their identifiers have in BiGG, VMH, KEGG or MetaCyc, so a group may be only a fragment of its pathway.

1. 3 hydroxyphenylacetic acid transport via diffusion extracellular to periplasm (3hoxpactex)
   3 Hydroxyphenylacetic acid [extracellular space] ⇌ 3 Hydroxyphenylacetic acid [periplasm]
   Genes: WP_083129271.1

2. LalaDgluMdap (tripeptide) transport via diffusion (extracellular to periplasm) (3PEPTtex)
   L-alanine-D-glutamate-meso-2,6-diaminoheptanedioate [extracellular space] ⇌ L-alanine-D-glutamate-meso-2,6-diaminoheptanedioate [periplasm]

3. LalaDgluMdapDala (pentapeptide) transport via diffusion (extracellular to periplasm) (4PEPTtex)
   L-alanine-D-glutamate-meso-2,6-diaminoheptanedioate-D-alanine [extracellular space] ⇌ L-alanine-D-glutamate-meso-2,6-diaminoheptanedioate-D-alanine [periplasm]

4. 5-Dehydro-D-gluconate transport via diffusion (extracellular to periplasm) (5DGLCNtex)
   5-Dehydro-D-gluconate [extracellular space] ⇌ 5-Dehydro-D-gluconate [periplasm]

5. Alpha-ketoglutarate transport via diffusion (extracellular to periplasm) (AKGtex)
   2-Oxoglutarate [extracellular space] ⇌ 2-Oxoglutarate [periplasm]

6. Allantoin transport via diffusion (extracellular to periplasm) (ALLTNtex)
   Allantoin [extracellular space] ⇌ Allantoin [periplasm]

7. GlcNAc-anhMurNAc transport via diffusion (extracellular to periplasm) (ANHGMtex)
   N-Acetyl-D-glucosamine(anhydrous)N-Acetylmuramic acid [extracellular space] ⇌ N-Acetyl-D-glucosamine(anhydrous)N-Acetylmuramic acid [periplasm]

8. L-aspartate transport via diffusion (extracellular to periplasm) (ASPtex)
   L-Aspartate [extracellular space] ⇌ L-Aspartate [periplasm]

9. Butanesulfonate transport via diffusion (extracellular to periplasm) (BUTSO3tex)
   Butanesulfonate [extracellular space] ⇌ Butanesulfonate [periplasm]

10. Calcium (Ca+2) transport via diffusion (extracellular to periplasm) (CA2tex), EC 3.6.3.8
   Calcium [extracellular space] ⇌ Calcium [periplasm]

11. Citrate transport via diffusion (extracellular to periplasm) (CITtex)
   Citrate [extracellular space] ⇌ Citrate [periplasm]

12. Chloride (Cl-1) transport via diffusion (extracellular to periplasm) (CLtex)
   Chloride [extracellular space] ⇌ Chloride [periplasm]

13. L-carnitine transport via diffusion (extracellular to periplasm) (CRNtex)
   L-Carnitine [extracellular space] ⇌ L-Carnitine [periplasm]

14. L-cysteine transport via diffusion (extracellular to periplasm) (CYStex)
   L-Cysteine [extracellular space] ⇌ L-Cysteine [periplasm]

15. D-arabinose transport via diffusion (extracellular to periplasm) (DARBtex)
   D Arabinose [extracellular space] ⇌ D Arabinose [periplasm]
   Genes: WP_083129271.1

16. Decanoate transport via diffusion (extracellular to periplasm) (DCAtex)
   Decanoate (n-C10:0) [extracellular space] ⇌ Decanoate (n-C10:0) [periplasm]

17. D-lactate transport via diffusion (extracellular to periplasm) (D_LACtex)
   D-Lactate [extracellular space] ⇌ D-Lactate [periplasm]

18. Ethanesulfonate transport via diffusion (extracellular to periplasm) (ETHSO3tex)
   Ethanesulfonate [extracellular space] ⇌ Ethanesulfonate [periplasm]

19. D-fructose transport via diffusion (extracellular to periplasm) (FRUtex)
   D-Fructose [extracellular space] ⇌ D-Fructose [periplasm]

20. Glycerophoglycerol transport via diffusion (extracellular to periplasm) (G3PGtex)
   Glycerophosphoglycerol [extracellular space] ⇌ Glycerophosphoglycerol [periplasm]

21. D-galactose transport via diffusion (extracellular to periplasm) (GALtex)
   D-Galactose [extracellular space] ⇌ D-Galactose [periplasm]

22. Glucose transport via diffusion (extracellular to periplasm) (GLCtex)
   D-Glucose [extracellular space] ⇌ D-Glucose [periplasm]

23. Glycine betaine transport via diffusion (extracellular to periplasm) (GLYBtex)
   Glycine betaine [extracellular space] ⇌ Glycine betaine [periplasm]

24. H2O transport via diffusion (extracellular to periplasm) (H2Otex)
   H2O [extracellular space] ⇌ H2O [periplasm]
   Genes: none (spontaneous)

25. Isethionate transport via diffusion (extracellular to periplasm) (ISETACtex)
   Isethionic acid [extracellular space] ⇌ Isethionic acid [periplasm]

26. Lactose transport via diffusion (extracellular to periplasm) (LCTStex)
   Lactose [extracellular space] ⇌ Lactose [periplasm]

27. L-lactate transport via diffusion (extracellular to periplasm) (L_LACtex)
   L-Lactate [extracellular space] ⇌ L-Lactate [periplasm]

28. Magnesium (Mg+2) transport via diffusion (extracellular to periplasm) (MG2tex)
   Magnesium [extracellular space] ⇌ Magnesium [periplasm]

29. Molybdate transport via diffusion (extracellular to periplasm) (MOBDtex)
   Molybdate [extracellular space] ⇌ Molybdate [periplasm]

30. Nitrious oxide transport via diffusion (extracellular to periplasm) (N2Otex)
   Nitrous oxide [extracellular space] ⇌ Nitrous oxide [periplasm]

31. Ammonia transport via diffusion (extracellular to periplasm) (NH4tex)
   Ammonium [extracellular space] ⇌ Ammonium [periplasm]
   Genes: none (spontaneous)

32. Octanoate transport via diffusion (extracellular to periplasm) (OCTAtex)
   Octanoate (n-C8:0) [extracellular space] ⇌ Octanoate (n-C8:0) [periplasm]

33. Phenethylacetaldehyde transport via diffusion (extracellular to periplasm) (PACALDtex)
   Phenylacetaldehyde [extracellular space] ⇌ Phenylacetaldehyde [periplasm]

34. Propionate transport via diffusion (PPAtex)
   Propionate (n-C3:0) [extracellular space] ⇌ Propionate (n-C3:0) [periplasm]

35. L-Prolinylglycine transport via diffusion (extracellular to periplasm) (PROGLYtex)
   L-Prolinylglycine [extracellular space] ⇌ L-Prolinylglycine [periplasm]

36. Putrescine transport via diffusion (extracellular to periplasm) (PTRCtex)
   Putrescine [extracellular space] ⇌ Putrescine [periplasm]

37. Shikimate transport via diffusion (extracellular to periplasm) (SKMtex)
   Shikimate [extracellular space] ⇌ Shikimate [periplasm]

38. Succinate transport via diffusion (extracellular to periplasm) (SUCCtex)
   Succinate [extracellular space] ⇌ Succinate [periplasm]

39. Sulfoaceate transport via diffusion (extracellular to periplasm) (SULFACtex)
   Sulfoacetate [extracellular space] ⇌ Sulfoacetate [periplasm]

40. Tetrathionate transport via diffusion extracellular to periplasm (TETtex)
   Tetrathionate [extracellular space] ⇌ Tetrathionate [periplasm]

41. Uracil transport via diffusion (extracellular to periplasm) (URAtex)
   Uracil [extracellular space] ⇌ Uracil [periplasm]